Pathway: Taurine and hypotaurine metabolism - Streptococcus pneumoniae INV200 (serotype 14)
KEGG pathway snv00430
Organism: Streptococcus pneumoniae INV200 (serotype 14) (Prokaryotes > Bacteria > Bacilli > Streptococcus)
Derived from the reference map by orthology, which does not show that the pathway is active here.
Class: Metabolism > Metabolism of other amino acids

Phosphate acetyltransferase-acetate kinase pathway, acetyl-CoA => acetate (module M00579, complete in this genome)
1. Acetyl-CoA <=> Acetyl phosphate. Acetyl-CoA + Orthophosphate <=> CoA + Acetyl phosphate (R00230, EC 2.3.1.8). Catalysed by phosphate acetyltransferase: pta (SPNINV200_11050).
2. Acetyl phosphate <=> Acetate. ATP + Acetate <=> ADP + Acetyl phosphate (R00315, EC 2.7.2.1). Catalysed by acetate kinase: ackA (SPNINV200_18570).

Compounds on the reference map, across all species
Pyruvate; Acetyl-CoA; L-Glutamate; 2-Oxoglutarate; Acetate; L-Alanine; Acetaldehyde; Sulfite; L-Cysteine; Acetyl phosphate; Taurine; L-Cysteate; Hypotaurine; Sulfoacetaldehyde; 3-Sulfino-L-alanine; Cysteamine; Taurocyamine; N-Phosphotaurocyamine; Taurocholate; 2-Hydroxyethanesulfonate; 5-L-Glutamyl-taurine; Aminoacetaldehyde; Sulfoacetate; Sulfoacetyl-CoA

Modules complete in this genome
- Phosphate acetyltransferase-acetate kinase pathway, acetyl-CoA => acetate (M00579)

Related pathways
- Cysteine and methionine metabolism; Cyanoamino acid metabolism; Glutathione metabolism; Pyruvate metabolism; Sulfur metabolism
